Proline degradation in Methanosalsum zhilinae DSM 4017

Genome GCF_000217995.1 (Euryarchaeota); 1 of 2 orthologous groups present.

- AdhE, Succinate-semialdehyde dehydrogenase (COG1012; EC 1.2.1.16): MZHIL_RS01875 (WP_013897679.1, 489 aa), MZHIL_RS05360 (WP_013898351.1, 455 aa), MZHIL_RS09950 (WP_013899249.1, 455 aa)
Not found in this genome: PutA (COG0506)
